A KEGG organism pathway
Organism: Gimibacter soli (Prokaryotes > Bacteria > Alphaproteobacteria > Gimibacter)
The steps and any description are KEGG's general ones. This genome's genes are matched to them by orthology.

## Reaction sequence 1
(1) Acetyl-CoA + Oxaloacetate <=> Citrate. Citrate + CoA <=> Acetyl-CoA + H2O + Oxaloacetate (R00351, EC 2.3.3.1). Catalysed by citrate synthase: PH603_10470, PH603_12035.
(2) Citrate <=> Isocitrate. Citrate <=> cis-Aconitate + H2O (R01325, EC 4.2.1.3). Catalysed by aconitate hydratase A / 2-methylisocitrate dehydratase: acnA (PH603_01760). Then: Isocitrate <=> cis-Aconitate + H2O (R01900, EC 4.2.1.3). Catalysed by aconitate hydratase A / 2-methylisocitrate dehydratase: acnA. Alternatively: Citrate <=> Isocitrate (R01324, EC 4.2.1.3). Catalysed by aconitate hydratase A / 2-methylisocitrate dehydratase: acnA.
(3) Isocitrate => 2-Oxoglutarate. Isocitrate + NADP+ <=> Oxalosuccinate + NADPH + H+ (R01899, EC 1.1.1.42). Catalysed by isocitrate dehydrogenase: PH603_09235. Then: Oxalosuccinate <=> 2-Oxoglutarate + CO2 (R00268, EC 1.1.1.42). Catalysed by isocitrate dehydrogenase: PH603_09235. Alternatively: Isocitrate + NADP+ <=> 2-Oxoglutarate + CO2 + NADPH + H+ (R00267, EC 1.1.1.42). Catalysed by isocitrate dehydrogenase: PH603_09235.
(4) 2-Oxoglutarate + Enzyme N6-(lipoyl)lysine => [Dihydrolipoyllysine-residue succinyltransferase] S-succinyldihydrolipoyllysine. 2-Oxoglutarate + Thiamin diphosphate <=> 3-Carboxy-1-hydroxypropyl-ThPP + CO2 (R00621, EC 1.2.4.2). Catalysed by 2-oxoglutarate dehydrogenase E1 component: PH603_15840. Then: 3-Carboxy-1-hydroxypropyl-ThPP + Enzyme N6-(lipoyl)lysine <=> [Dihydrolipoyllysine-residue succinyltransferase] S-succinyldihydrolipoyllysine + Thiamin diphosphate (R03316, EC 1.2.4.2). Catalysed by 2-oxoglutarate dehydrogenase E1 component: PH603_15840. Alternatively: 2-Oxoglutarate + Enzyme N6-(lipoyl)lysine <=> [Dihydrolipoyllysine-residue succinyltransferase] S-succinyldihydrolipoyllysine + CO2 (R01700, EC 1.2.4.2). Catalysed by 2-oxoglutarate dehydrogenase E1 component: PH603_15840.
(5) [Dihydrolipoyllysine-residue succinyltransferase] S-succinyldihydrolipoyllysine <=> Succinyl-CoA + Enzyme N6-(dihydrolipoyl)lysine. Succinyl-CoA + Enzyme N6-(dihydrolipoyl)lysine <=> CoA + [Dihydrolipoyllysine-residue succinyltransferase] S-succinyldihydrolipoyllysine (R02570, EC 2.3.1.61). Catalysed by 2-oxoglutarate dehydrogenase E2 component (dihydrolipoamide succinyltransferase): odhB (PH603_15835).
(6) Enzyme N6-(dihydrolipoyl)lysine <=> Enzyme N6-(lipoyl)lysine. Enzyme N6-(dihydrolipoyl)lysine + NAD+ <=> Enzyme N6-(lipoyl)lysine + NADH + H+ (R07618, EC 1.8.1.4). Catalysed by dihydrolipoyl dehydrogenase: lpdA (PH603_10350), lpdA (PH603_15830).
  Alternative to steps 4-5: 2-Oxoglutarate <=> Succinyl-CoA. 2 Reduced ferredoxin + Succinyl-CoA + CO2 + 2 H+ <=> 2 Oxidized ferredoxin + 2-Oxoglutarate + CoA (R01197, EC 1.2.7.11, 1.2.7.3). Catalysed by 2-oxoglutarate/2-oxoacid ferredoxin oxidoreductase subunit alpha: PH603_16115; 2-oxoglutarate/2-oxoacid ferredoxin oxidoreductase subunit beta: PH603_16110.
(7) Succinyl-CoA <=> Succinate. ATP + Succinate + CoA <=> ADP + Orthophosphate + Succinyl-CoA (R00405, EC 6.2.1.5). Catalysed by succinyl-CoA synthetase alpha subunit: sucD (PH603_15845); succinyl-CoA synthetase beta subunit: sucC (PH603_15850).
(8) Succinate <=> Fumarate. Quinone + Succinate <=> Hydroquinone + Fumarate (R02164, EC 1.3.5.1). Catalysed by succinate dehydrogenase flavoprotein subunit: sdhA (PH603_15900); succinate dehydrogenase iron-sulfur subunit: PH603_15895; succinate dehydrogenase cytochrome b subunit: sdhC (PH603_15910); succinate dehydrogenase membrane anchor subunit: sdhD (PH603_15905).
(9) Fumarate <=> (S)-Malate. (S)-Malate <=> Fumarate + H2O (R01082, EC 4.2.1.2). Catalysed by fumarate hydratase, class I: PH603_13650; fumarate hydratase, class II: PH603_16345.
(10) (S)-Malate <=> Oxaloacetate. (S)-Malate + NAD+ <=> Oxaloacetate + NADH + H+ (R00342, EC 1.1.1.37). Catalysed by malate dehydrogenase: mdh (PH603_15855).

## Reaction sequence 2
(1) Pyruvate + Thiamin diphosphate => 2-(alpha-Hydroxyethyl)thiamine diphosphate. Pyruvate + Thiamin diphosphate <=> 2-(alpha-Hydroxyethyl)thiamine diphosphate + CO2 (R00014, EC 1.2.4.1). Catalysed by pyruvate dehydrogenase E1 component subunit alpha: pdhA (PH603_10365); pyruvate dehydrogenase E1 component subunit beta: PH603_10360; pyruvate dehydrogenase E1 component: PH603_04360.
(2) 2-(alpha-Hydroxyethyl)thiamine diphosphate + Enzyme N6-(lipoyl)lysine <=> [Dihydrolipoyllysine-residue acetyltransferase] S-acetyldihydrolipoyllysine + Thiamin diphosphate (R03270, EC 1.2.4.1). Catalysed by pyruvate dehydrogenase E1 component subunit alpha: pdhA; pyruvate dehydrogenase E1 component subunit beta: PH603_10360; pyruvate dehydrogenase E1 component: PH603_04360.
(3) [Dihydrolipoyllysine-residue acetyltransferase] S-acetyldihydrolipoyllysine <=> Acetyl-CoA + Enzyme N6-(dihydrolipoyl)lysine. Acetyl-CoA + Enzyme N6-(dihydrolipoyl)lysine <=> CoA + [Dihydrolipoyllysine-residue acetyltransferase] S-acetyldihydrolipoyllysine (R02569, EC 2.3.1.12). Catalysed by pyruvate dehydrogenase E2 component (dihydrolipoyllysine-residue acetyltransferase): PH603_10355.
  Alternative to steps 1-3: Pyruvate => Acetyl-CoA. Pyruvate + CoA + NAD+ <=> Acetyl-CoA + CO2 + NADH + H+ (R00209, EC 1.2.1.104). Catalysed by pyruvate dehydrogenase E1 component subunit alpha: pdhA; pyruvate dehydrogenase E1 component subunit beta: PH603_10360; pyruvate dehydrogenase E1 component: PH603_04360; dihydrolipoyl dehydrogenase: lpdA; pyruvate dehydrogenase E2 component (dihydrolipoyllysine-residue acetyltransferase): PH603_10355. Alternatively: 2 Reduced ferredoxin + Acetyl-CoA + CO2 + 2 H+ <=> 2 Oxidized ferredoxin + Pyruvate + CoA (R01196, EC 1.2.7.11). Catalysed by 2-oxoglutarate/2-oxoacid ferredoxin oxidoreductase subunit alpha: PH603_16115; 2-oxoglutarate/2-oxoacid ferredoxin oxidoreductase subunit beta: PH603_16110.
(4) Enzyme N6-(dihydrolipoyl)lysine <=> Enzyme N6-(lipoyl)lysine. Reaction R07618 (lpdA), as in step 6 of reaction sequence 1.

## Further reactions
  Oxaloacetate => Phosphoenolpyruvate. ATP + Oxaloacetate <=> ADP + Phosphoenolpyruvate + CO2 (R00341, EC 4.1.1.49). Catalysed by phosphoenolpyruvate carboxykinase (ATP): PH603_00300.

Name of this pathway: Citrate cycle (TCA cycle) - Gimibacter soli
KEGG pathway gso00020
Class: Metabolism > Carbohydrate metabolism

## Modules complete in this genome
  Citrate cycle, first carbon oxidation, oxaloacetate => 2-oxoglutarate (M00010)
  Citrate cycle, second carbon oxidation, 2-oxoglutarate => oxaloacetate (M00011)
  Gluconeogenesis, oxaloacetate => fructose-6P (M00003)
  Citrate cycle (TCA cycle, Krebs cycle) (M00009)
  Pyruvate oxidation, pyruvate => acetyl-CoA (M00307)
